# RNA homeostasis > mRNA degradation > Exosome RNA surveillance complex > EXO9 core complex > component *(RRP42)

Organism: Solanum tuberosum
Source: MapMan bin assignment (Mercator4 v7, UniTato)

Genes assigned to this bin (1):
- Soltu.DM.08G000420

Identifier: 16.1.4.1.3
Parent bin: RNA homeostasis > mRNA degradation > Exosome RNA surveillance complex > EXO9 core complex
